Organism: Zea mays Ms71
Source: MaizeGDB_E2P2_Ms71 E2P2 pathway table (computationally predicted pathway/genome database)

Steps:
1. H+ + pyruvate + D-glyceraldehyde 3-phosphate => 1-deoxy-D-xylulose 5-phosphate + CO2 (EC 2.2.1.7)
   enzyme: 1-deoxy-D-xylulose-5-phosphate synthase, encoded by Zm00035ab299040, Zm00035ab313670, Zm00035ab391410
2. 1-deoxy-D-xylulose 5-phosphate + NADPH + H+ => 2-C-methyl-D-erythritol 4-phosphate + NADP+ (EC 1.1.1.267)
   enzyme: 1-deoxy-D-xylulose-5-phosphate reductoisomerase, encoded by Zm00035ab130420, Zm00035ab171320, Zm00035ab313670, Zm00035ab347660
3. H+ + 2-C-methyl-D-erythritol 4-phosphate + CTP => 4-(cytidine 5'-diphospho)-2-C-methyl-D-erythritol + diphosphate (EC 2.7.7.60)
   enzyme: 2-C-methyl-D-erythritol 4-phosphate cytidylyltransferase, encoded by Zm00035ab149760, Zm00035ab379630
4. 4-(cytidine 5'-diphospho)-2-C-methyl-D-erythritol + ATP => H+ + 2-phospho-4-(cytidine 5'-diphospho)-2-C-methyl-D-erythritol + ADP (EC 2.7.1.148)
   enzyme: 4-(cytidine 5'-diphospho)-2-C-methyl-D-erythritol kinase, encoded by Zm00035ab155260
5. 2-phospho-4-(cytidine 5'-diphospho)-2-C-methyl-D-erythritol => 2-C-methyl-D-erythritol-2,4-cyclodiphosphate + CMP (EC 4.6.1.12)
   enzyme: 2-C-methyl-D-erythritol 2,4-cyclodiphosphate synthase, encoded by Zm00035ab193220, Zm00035ab259810
6. 2-C-methyl-D-erythritol-2,4-cyclodiphosphate + 2 reduced ferredoxin [iron-sulfur] cluster + H+ => (E)-4-hydroxy-3-methylbut-2-en-1-yl diphosphate + 2 oxidized ferredoxin [iron-sulfur] cluster + H2O (EC 1.17.7.1)
   enzyme: (E)-4-hydroxy-3-methylbut-2-enyl-diphosphate synthase (ferredoxin), encoded by Zm00035ab255390
7. (E)-4-hydroxy-3-methylbut-2-en-1-yl diphosphate + 2 reduced ferredoxin [iron-sulfur] cluster + 2 H+ => 3-methylbut-3-en-1-yl diphosphate + 2 oxidized ferredoxin [iron-sulfur] cluster + H2O (EC 1.17.7.4)
   no enzyme is linked to this step in the database
8. 3-methylbut-3-en-1-yl diphosphate <=> prenyl diphosphate (EC 5.3.3.2)
   enzyme: isopentenyl-diphosphate Delta-isomerase, encoded by Zm00035ab198810, Zm00035ab299340, Zm00035ab336840, Zm00035ab362760
9. (E)-4-hydroxy-3-methylbut-2-en-1-yl diphosphate + 2 reduced ferredoxin [iron-sulfur] cluster + 2 H+ => prenyl diphosphate + 2 oxidized ferredoxin [iron-sulfur] cluster + H2O (EC 1.17.7.4)
   enzyme: 4-hydroxy-3-methylbut-2-enyl diphosphate reductase, encoded by Zm00035ab057760
   follows step 6

Genes (17): Zm00035ab299040, Zm00035ab313670, Zm00035ab391410, Zm00035ab130420, Zm00035ab171320, Zm00035ab347660, Zm00035ab149760, Zm00035ab379630, Zm00035ab155260, Zm00035ab193220, Zm00035ab259810, Zm00035ab255390, Zm00035ab198810, Zm00035ab299340, Zm00035ab336840, Zm00035ab362760, Zm00035ab057760

This is the pathway methylerythritol phosphate pathway II

Identifier: PWY-7560
Synonyms: nonmevalonate isopentenyl diphosphate biosynthesis; methylerythritol phosphate degradation; MEP degradation; deoxyxylulose phosphate pathway; DOXP pathway; Rohmer pathway; isopentenyl diphosphate biosynthesis -- mevalonate-independent; nonmevalonate isoprenoid pathway; MEP pathway
Pathway class: Methylerythritol Phosphate Pathways
Linked pathways: pyruvate -> Glycolysis; D-glyceraldehyde 3-phosphate -> Glycolysis; 3-methylbut-3-en-1-yl diphosphate -> geranyl diphosphate biosynthesis -> Polyprenyl Biosynthesis
Evidence in the reference record: computational

Summary (from the reference record of this pathway):
General Background The biosynthesis of isopentenyl diphosphate (IPP) can occur via two distinct routes: the mevalonate pathway I (MVA pathway) and the methylerythritol phosphate pathway I (MEP pathway, this pathway) [PMID 11078528]. In the former, IPP is synthesized from the condensation of three acetyl-CoA molecules; in the MEP pathway IPP is synthesized via the condensation of pyruvate and D-glyceraldehyde 3-phosphate. For many years, the MVA pathway was considered to be the sole source of IPP in all living organisms. However, several inconsistencies led to the discovery of the MEP pathway in bacteria and plants. In plants the MVA pathway is located in the cytosol whilst the MEP pathway is found in plastids. The MEP pathway is present in most eubacteria, unicellular green algae, the chloroplasts of phototrophic organisms and some unicellular eukaryotes related to photosynthetic phyla, such as the Plasmodium parasites [PMID 15473867]. About This Pathway Isopentenyl diphosphate (IPP) and its isomer dimethylallyl diphosphate (DMAPP) are the fundamental units in isoprenoid biosynthesis. Both are produced from D-glyceraldehyde 3-phosphate and pyruvate via this pathway. D-glyceraldehyde-3-phosphate and pyruvate are initially combined to yield 1-deoxy-D-xylulose 5-phosphate (DOXP). DOXP is then rearranged and reduced to generate the pathway's namesake compound, 2-C-methyl-D-erythritol 4-phosphate (MEP). Interestingly, two rather different enzymes, that share no sequence homology, are able to catalyze this reaction - the DXR enzymes, and the DRL (DXR-like) enzymes [PMID 20660776]. In the third reaction MEP is converted into 4-(cytidine 5'-diphospho)-2-C-methyl-D-erythritol, which is subsequently phosphorylated at the 2 position hydroxy group, yielding 2-phospho-4-(cytidine 5'-diphospho)-2-C-methyl-D-erythritol. This product is then converted into 2-C-methyl-D-erythritol-2,4-cyclodiphosphate. Subsequently, it is reduced to generate 1-hydroxy-2-methyl-2-(E)-butenyl 4-diphosphate [PMID 12198182]. This diphosphate compound is converted by a single enzyme into a 5-6:1 ratio of IPP and DMAPP in the final step. In Escherichia coli this ratio is subsequently adjusted to 3:7 by isopentenyl diphosphate isomerase. IPP and DMAPP serve as the basic building blocks of polyisoprenoid biosynthesis. The difference between this pathway variant and the bacterial variant described in methylerythritol phosphate pathway I is the conversion of 1-hydroxy-2-methyl-2-(E)-butenyl 4-diphosphate to 2-C-methyl-D-erythritol-2,4-cyclodiphosphate. In this variant, that enzyme utilizes ferredoxin as the electron donor (EC 1.17.7.1, (E)-4-hydroxy-3-methylbut-2-enyl-diphosphate synthase (ferredoxin)), while in the other variant the enzyme utilizes flavodoxin (EC-1.17.7.b). This pathway, which is not present in humans, is involved in production of phosphate-containing antigens recognized by γ-δ T lymphocytes [PMID 11675382].
